A KEGG organism pathway
Organism: Iamia majanohamensis (Prokaryotes > Bacteria > Actinomycetota > Iamia)
Genes are placed on KEGG's reference pathway by orthology. The organism may not use every step.

Reaction sequence 1 (genes listed for only part of it):
1. Sulfate <=> Adenylyl sulfate. ATP + Sulfate <=> Diphosphate + Adenylyl sulfate (R00529, EC 2.7.7.4). Catalysed by sulfate adenylyltransferase subunit 1: PO878_13355; sulfate adenylyltransferase subunit 2: cysD (PO878_13360).
2. Adenylyl sulfate => 3'-Phosphoadenylyl sulfate. ATP + Adenylyl sulfate <=> ADP + 3'-Phosphoadenylyl sulfate (R00509, EC 2.7.1.25). Catalysed by adenylylsulfate kinase: cysC (PO878_13350).
3. 3'-Phosphoadenylyl sulfate => Sulfite. Thioredoxin + 3'-Phosphoadenylyl sulfate <=> Thioredoxin disulfide + Sulfite + Adenosine 3',5'-bisphosphate (R02021, EC 1.8.4.8). Catalysed by phosphoadenosine phosphosulfate reductase: PO878_09225.
4. Sulfite <=> Hydrogen sulfide. Reaction R00858 or R00859. No gene is listed for this step.

Further reactions:
- 3-(Methylthio)propanoyl-CoA => 3-(Methylthio)acryloyl-CoA. 3-(Methylthio)propanoyl-CoA + Acceptor <=> 3-(Methylthio)acryloyl-CoA + Reduced acceptor (R11130, EC 1.3.99.41). Catalysed by 3-(methylsulfanyl)propanoyl-CoA dehydrogenase: PO878_14880.
- 3'-Phosphoadenylyl sulfate => Adenylyl sulfate. 3'-Phosphoadenylyl sulfate + H2O <=> Adenylyl sulfate + Orthophosphate (R00508, EC 3.1.3.7). Catalysed by 3'(2'), 5'-bisphosphate nucleotidase: PO878_13365.
- O-Succinyl-L-homoserine + Hydrogen sulfide => Succinate + L-Homocysteine. O-Succinyl-L-homoserine + Hydrogen sulfide <=> L-Homocysteine + Succinate (R01288, EC 2.5.1.48). Catalysed by cystathionine gamma-synthase: PO878_13545.
- Hydrogen sulfide => Polysulfide. n Hydrogen sulfide + n Quinone <=> Polysulfide + n Hydroquinone (R10152, EC 1.8.5.4). Catalysed by sulfide:quinone oxidoreductase: PO878_17655.
- L-Homoserine => O-Succinyl-L-homoserine. Succinyl-CoA + L-Homoserine <=> CoA + O-Succinyl-L-homoserine (R01777, EC 2.3.1.46). Catalysed by homoserine O-acetyltransferase/O-succinyltransferase: PO878_14805.

Name of this pathway: Sulfur metabolism - Iamia majanohamensis
KEGG pathway ima00920
Class: Metabolism > Energy metabolism

Sulfur is an essential element for life and the metabolism of organic sulfur compounds plays an important role in the global sulfur cycle. Sulfur occurs in various oxidation states ranging from +6 in sulfate to -2 in sulfide (H2S). Sulfate reduction can occur in both an energy consuming assimilatory pathway and an energy producing dissimilatory pathway. The assimilatory pathway, which is found in a wide range of organisms, produces reduced sulfur compounds for the biosynthesis of S-containing amino acids and does not lead to direct excretion of sulfide. In the dissimilatory pathway, which is restricted to obligatory anaerobic bacterial and archaeal lineages, sulfate (or sulfur) is the terminal electron acceptor of the respiratory chain producing large quantities of inorganic sulfide. Both pathways start from the activation of sulfate by reaction with ATP to form adenylyl sulfate (APS). In the assimilatory pathway APS is converted to 3'-phosphoadenylyl sulfate (PAPS) and then reduced to sulfite, and sulfite is further reduced to sulfide by the assimilatory sulfite reductase. In the dissimilatory pathway APS is directly reduced to sulfite, and sulfite is further reduced to sulfide by the dissimilatory sulfite reductase. The capacity for oxidation of sulfur is quite widespread among bacteria and archaea, comprising phototrophs and chemolithoautotrophs. The SOX (sulfur-oxidation) system is a well-known sulfur oxidation pathway and is found in both photosynthetic and non-photosynthetic sulfur-oxidizing bacteria. Green sulfur bacteria and purple sulfur bacteria carry out anoxygenic photosynthesis with reduced sulfur compounds such as sulfide and elemental sulfur, as well as thiosulfate (in some species with the SOX system), as the electron donor for photoautotrophic growth. In some chemolithoautotrophic sulfur oxidizers (such as Thiobacillus denitrificans), it has been suggested that dissimilatory sulfur reduction enzymes operate in the reverse direction, forming a sulfur oxidation pathway from sulfite to APS and then to sulfate.
